Pyruvate metabolism in Phycisphaera mikurensis NBRC 102666
Subsystem of EMBL GEMs Phycisphaera mikurensis NBRC 102666, a genome-scale metabolic model of Phycisphaera mikurensis NBRC 102666. It holds 9 reactions and 9 genes.
The model file names no subsystems; reactions are grouped by the subsystem or pathway that their identifiers have in BiGG, VMH, KEGG or MetaCyc, so a group may be only a fragment of its pathway.

1. Acetate kinase (ACKr), EC 2.7.2.15
   Acetate + ATP ⇌ Acetyl phosphate + ADP  (cytosol)

2. Acetyl-CoA synthetase (ACS), EC 6.2.1.1
   Acetate + ATP + CoA → Acetyl-CoA + AMP + Diphosphate  (cytosol)
   Genes: WP_014437628.1

3. Alcohol dehydrogenase (ethanol) (ALCD2x), EC 1.1.1.71
   Ethanol + NAD+ ⇌ Acetaldehyde + H+ + NADH  (cytosol)
   Genes: WP_014438248.1

4. Aldose reductase (acetol) (ALR3)
   Acetol + H+ + NADPH → (S)-Propane-1,2-diol + NADP+  (cytosol)

5. Lactate racemase (LacR), EC 5.1.2.1
   L-Lactate ⇌ D-Lactate  (cytosol)
   Genes: WP_083855004.1

6. D-lactate dehydrogenase (LDH_D), EC 1.1.1.28
   D-Lactate + NAD+ ⇌ H+ + NADH + Pyruvate  (cytosol)
   Genes: WP_014438359.1

7. D-Lactaldehyde NAD+ oxidoreductase (glutathione-formylating) (LALDO)
   Reduced glutathione + D-Lactaldehyde + NAD+ ⇌ H+ + (R)-S-Lactoylglutathione + NADH  (cytosol)
   Genes: WP_014437305.1

8. Sodium transport out via ABC system (NAabcO), EC 3.6.3.15, 3.6.3.7
   ATP [cytosol] + H2O [cytosol] + Sodium [cytosol] → ADP [cytosol] + H+ [cytosol] + Phosphate [cytosol] + Sodium [extracellular space]
   Genes: WP_014437387.1 and WP_014437388.1

9. Oxaloacetate decarboxylase (OAADC), EC 4.1.1.3
   H+ + Oxaloacetate → CO2 + Pyruvate  (cytosol)
   Genes: WP_014436944.1 or WP_014438155.1